EMBL GEMs Tsukamurella paurometabola DSM 20162: Murein Biosynthesis
Organism: Tsukamurella paurometabola DSM 20162
3 reactions and 2 genes.
The model file names no subsystems; reactions are grouped by the subsystem or pathway that their identifiers have in BiGG, VMH, KEGG or MetaCyc, so a group may be only a fragment of its pathway.

- 2 Undecaprenyl-diphospho-N-acetylmuramoyl-(N-acetylglucosamine)-L-ala-D-glu-meso-2,6-diaminopimeloyl-D-ala-D-ala [cytosol] -> 2 H+ [cytosol] + 2 Undecaprenyl diphosphate [cytosol] + Two linked disacharide pentapeptide murein units (uncrosslinked, middle of chain) [periplasm]. Murein polymerizing transglycosylase, encoded by WP_013124738.1 or WP_013128750.1.
- Two linked disacharide pentapeptide murein units (uncrosslinked, middle of chain) -> D-Alanine + Two disacharide linked murein units, pentapeptide crosslinked tetrapeptide (A2pm->D-ala) (middle of chain) in the periplasm. Murein crosslinking transpeptidase 1A:(A2pm->D-ala) (periplasm), encoded by WP_013124738.1.
- H2O + Two disacharide linked murein units, pentapeptide crosslinked tetrapeptide (A2pm->D-ala) (middle of chain) -> D-Alanyl-D-alanine + Two disacharide linked murein units, tripeptide crosslinked tetrapeptide (A2pm->D-ala) (middle of chain) in the periplasm. Murein L,D-carboxypeptidase (murein5px4p) (periplasm) (EC 3.4.17.13), no gene assigned.

Genes: WP_013124738.1, WP_013128750.1